LPS lipid A biosynthesis in Euzebya pacifica

Class: Bacterial outer membrane biogenesis. Proteins placed by automatic annotation (unreviewed entries).

Member: glucosamine-1-phosphate N-acetyltransferase (EC 2.3.1.157); UDP-N-acetylglucosamine diphosphorylase (EC 2.7.7.23). Genes: glmU (DVS28_a3961, A0A346Y2D5)
  alpha-D-glucosamine 1-phosphate + acetyl-CoA = N-acetyl-alpha-D-glucosamine 1-phosphate + CoA + H(+) [RHEA:13725]
  N-acetyl-alpha-D-glucosamine 1-phosphate + UTP + H(+) = UDP-N-acetyl-alpha-D-glucosamine + diphosphate [RHEA:13509]
